Pathway: alpha-Linolenic acid metabolism - Conexibacter woesei
KEGG pathway cwo00592
Organism: Conexibacter woesei (Prokaryotes > Bacteria > Actinomycetota > Conexibacter)
Derived from the reference map by orthology, which does not show that the pathway is active here.
Class: Metabolism > Lipid metabolism

Reactions:
  3-Oxo-OPC8-CoA => OPC6-CoA. OPC6-CoA + Acetyl-CoA <=> CoA + 3-Oxo-OPC8-CoA (R07891, EC 2.3.1.16). Catalysed by acetyl-CoA acyltransferase: Cwoe_2064.
  3-Oxo-OPC6-CoA => OPC4-CoA. OPC4-CoA + Acetyl-CoA <=> CoA + 3-Oxo-OPC6-CoA (R07895, EC 2.3.1.16). Catalysed by acetyl-CoA acyltransferase: Cwoe_2064.
  3-Oxo-OPC4-CoA => (+)-7-Isojasmonic acid CoA. (+)-7-Isojasmonic acid CoA + Acetyl-CoA <=> CoA + 3-Oxo-OPC4-CoA (R07899, EC 2.3.1.16). Catalysed by acetyl-CoA acyltransferase: Cwoe_2064.
